Gut microbiome atlas model msp_0552: Lysine biosynthesis
Organism: unclassified Oscillospiraceae (metagenomic species pangenome msp_0552)
14 reactions.
The model file names no subsystems; reactions are grouped by the subsystem or pathway that their identifiers have in BiGG, VMH, KEGG or MetaCyc, so a group may be only a fragment of its pathway.

- H2O + Acetyl-CoA + 2-Oxoglutarate -> CoA + H+ + Homocitrate in the cytosol. 2-Hydroxybutane-1,2,4-tricarboxylate 2-oxoglutarate-lyase (EC 2.3.3.14, 4.1.3.21), no gene assigned.
- 2-Oxoglutarate + L-2-Aminoadipate <-> L-Glutamate + 2-Oxoadipate in the cytosol. L-2-Aminoadipate:2-oxoglutarate aminotransferase (EC 2.6.1.39), no gene assigned.
- 2-Oxoglutarate + N-acetyl-LL-2,6-diaminopimelate <-> L-Glutamate + L-2-Acetamido-6-oxopimelate in the cytosol. Acetyl-L,L-diaminopimelate aminotransferase (EC 2.6.1.-), no gene assigned.
- 2-Oxoglutarate + N-Succinyl-L-2,6-diaminopimelate <-> L-Glutamate + N-Succinyl-L-2-amino-6-oxopimelate in the cytosol. N-Succinyl-L-2,6-diaminoheptanedioate:2-ocoglytarate (EC 2.6.1.17), no gene assigned.
- CoA + N-Succinyl-L-2-amino-6-oxopimelate -> H2O + Succinyl-CoA + tetrahydrodipicolinate in the cytosol. Succinyl-CoA:2,3,4,5-tetrahydropyridine-2,6-dicarboxylate (EC 2.3.1.117), no gene assigned.
- NAD + tetrahydrodipicolinate <-> NADH + H+ + Dihydrodipicolinate in the cytosol. 2,3,4,5-Tetrahydrodipicolinate:NAD+ oxidoreductase (EC 1.3.1.26), no gene assigned.
- NADP + tetrahydrodipicolinate <-> NADPH + H+ + Dihydrodipicolinate in the cytosol. 2,3,4,5-Tetrahydrodipicolinate:NADP+ oxidoreductase (EC 1.3.1.26), no gene assigned.
- H2O + Acetyl-CoA + tetrahydrodipicolinate <-> CoA + L-2-Acetamido-6-oxopimelate in the cytosol. Acetyl-CoA:L-2,3,4,5-tetrahydrodipicolinate N2-acetyltransferase (EC 2.3.1.89), no gene assigned.
- H2O + N-acetyl-LL-2,6-diaminopimelate -> Acetate + LL-2,6-Diaminopimelate in the cytosol. N6-Acetyl-LL-2,6-diaminoheptanedioate amidohydrolase (EC 3.5.1.47), no gene assigned.
- H2O + N-Succinyl-L-2,6-diaminopimelate <-> Succinate + LL-2,6-Diaminopimelate in the cytosol. N-Succinyl-LL-2,6-diaminoheptanedioate amidohydrolase (EC 3.5.1.18), no gene assigned.
- LL-2,6-Diaminopimelate <-> meso-2,6-Diaminopimelate in the cytosol. LL-2,6-Diaminoheptanedioate 2-epimerase (EC 5.1.1.7), no gene assigned.
- H+ + meso-2,6-Diaminopimelate -> CO2 + L-Lysine in the cytosol. meso-2,6-Diaminoheptanedioate carboxy-lyase (EC 4.1.1.20), no gene assigned.
- ATP + meso-2,6-Diaminopimelate + UDP-N-acetylmuramoyl-L-alanyl-D-glutamate -> ADP + Phosphate + H+ + UDP-N-acetylmuramoyl-L-alanyl-D-gamma-glutamyl-meso-2-6-diaminopimelate in the cytosol. UDP-N-acetylmuramoyl-L-alanyl-D-glutamate:meso-2,6- (EC 6.3.2.13), no gene assigned.
- ATP + Ala-Ala + UDP-N-acetylmuramoyl-L-alanyl-D-gamma-glutamyl-meso-2-6-diaminopimelate -> ADP + Phosphate + H+ + UDP-N-acetylmuramoyl-L-alanyl-D-glutamyl-6-carboxy-L-lysyl-D-alanyl- D-alanine in the cytosol. UDP-N-acetylmuramoyl-L-alanyl-D-glutamyl-meso-2,6- (EC 6.3.2.10, 6.3.2.15), no gene assigned.